Organism: Devosia ginsengisoli. Proteins placed by automatic annotation (unreviewed entries).

Sub-pathway: D-glyceraldehyde 3-phosphate and glycerone phosphate from D-glucose
Step 2 of 4: glucose-6-phosphate isomerase (EC 5.3.1.9). Genes: pgi (FPZ08_04705, A0A5B8LPT7)
  alpha-D-glucose 6-phosphate = beta-D-fructose 6-phosphate [RHEA:11816]
Step 4 of 4: fructose-bisphosphate aldolase (EC 4.1.2.13). Genes: FPZ08_11960 (A0A5B8LUS6)
  beta-D-fructose 1,6-bisphosphate = D-glyceraldehyde 3-phosphate + dihydroxyacetone phosphate [RHEA:14729]

Sub-pathway: D-glyceraldehyde 3-phosphate from glycerone phosphate
Step 1 of 1: triose-phosphate isomerase (EC 5.3.1.1). Genes: tpiA (FPZ08_05210, A0A5B8LPC7)
  D-glyceraldehyde 3-phosphate = dihydroxyacetone phosphate [RHEA:18585]

Sub-pathway: pyruvate from D-glyceraldehyde 3-phosphate
Step 2 of 5: phosphoglycerate kinase (EC 2.7.2.3). Genes: pgk (FPZ08_11940, A0A5B8LUC6)
  (2R)-3-phosphoglycerate + ATP = (2R)-3-phospho-glyceroyl phosphate + ADP [RHEA:14801]
Step 3 of 5: phosphoglycerate mutase (2,3-diphosphoglycerate-dependent) (EC 5.4.2.11); phosphoglycerate mutase (2,3-diphosphoglycerate-independent) (EC 5.4.2.12). Genes: gpmA (FPZ08_16445, A0A5B8LX99)
  (2R)-2-phosphoglycerate = (2R)-3-phosphoglycerate [RHEA:15901]
Step 4 of 5: phosphopyruvate hydratase (EC 4.2.1.11). Genes: eno (FPZ08_05235, A0A5B8LQ44)
  (2R)-2-phosphoglycerate = phosphoenolpyruvate + H2O [RHEA:10164]
Step 5 of 5: pyruvate kinase (EC 2.7.1.40). Genes: pyk (FPZ08_12315, A0A5B8LUG3)
  pyruvate + ATP = phosphoenolpyruvate + ADP + H(+) [RHEA:18157]

Pathway: glycolysis (carbohydrate degradation) in Devosia ginsengisoli.
